# Klk1b3
Organism: Mus musculus (translated from human by orthology)
Evidence: text mining, prediction, high-throughput screens or automatic expansion of pathway diagrams; not curated as such by hand
Identifier: P00756
Protein name: Kallikrein 1-related peptidase b3

Text-mined or predicted regulation:
1. Signalling regulators without a cited paper, each acts on Klk1b3: Jak2 [Li2012]
2. Ncor2 induces transcription of Klk1b3 [ExTRI; PMID 20568894, 22695118]
3. Elf3 (ETS-related transcription factor Elf-3) induces transcription of Klk1b3 [ExTRI; PMID 10506207]
4. Elf5 (ETS-related transcription factor Elf-5) induces transcription of Klk1b3 [ExTRI; PMID 10506207]
5. Esr1 (Estrogen receptor) induces transcription of Klk1b3 [ExTRI; PMID 18092350]
6. Foxn1 (Forkhead box protein N1) induces transcription of Klk1b3 [ExTRI; PMID 12111703]
7. Hoxb13 (Homeobox protein Hox-B13) induces transcription of Klk1b3 [ExTRI; PMID 15604291]
8. Id1 (DNA-binding protein inhibitor ID-1) induces transcription of Klk1b3 [ExTRI; PMID 14688027]
9. Myc (Myc proto-oncogene protein) induces transcription of Klk1b3 [ExTRI; PMID 21541973]
10. Ncoa1 (Nuclear receptor coactivator 1) induces transcription of Klk1b3 [ExTRI; PMID 15923603]
11. Ncor1 induces transcription of Klk1b3 [ExTRI; PMID 20568894]
12. Nono (Non-POU domain-containing octamer-binding protein) induces transcription of Klk1b3 [ExTRI; PMID 12672026]
13. Nr2c1 (Nuclear receptor subfamily 2 group C member 1) induces transcription of Klk1b3 [ExTRI; PMID 12949936]
14. Pax6 (Paired box protein Pax-6) induces transcription of Klk1b3 [ExTRI; PMID 19790232]
15. Pura (Transcriptional activator protein Pur-alpha) induces transcription of Klk1b3 [ExTRI; PMID 19267365]
16. Smarcc1 (SWI/SNF complex subunit SMARCC1) induces transcription of Klk1b3 [ExTRI; PMID 15923603]
17. Sp2 induces transcription of Klk1b3 [ExTRI; PMID 14726517]
18. Tbp (TATA-box-binding protein) induces transcription of Klk1b3 [ExTRI; PMID 19325002]
19. Vdr (Vitamin D3 receptor) induces transcription of Klk1b3 [ExTRI; PMID 16508948]
20. Znf263 (Zinc finger protein 263) regulates transcription of Klk1b3 [PAZAR, DoRothEA confidence D; PMID 19887448]
21. Transcription factors without a cited paper, each regulates transcription of Klk1b3: Ctcf, Fos, Tfap2c [PAZAR, DoRothEA confidence D]; E2f1, E2f4 [RegNetwork, TRED, DoRothEA confidence D]; Erg, Mycn [IntAct, DoRothEA confidence D]